A KEGG organism pathway
Organism: Rhodothermaceae bacterium RA (Prokaryotes > Bacteria > Rhodothermota > unclassified Rhodothermaceae)
Projected from a reference pathway through KEGG orthologs, so not all of it need apply to this organism.

## Reaction sequence 1 (genes listed for only part of it)
1. L-Glutamate => N-Acetyl-L-glutamate. Reaction R00259. No gene is listed for this step.
2. N-Acetyl-L-glutamate => N-Acetyl-L-glutamate 5-phosphate. ATP + N-Acetyl-L-glutamate <=> ADP + N-Acetyl-L-glutamate 5-phosphate (R02649, EC 2.7.2.8). Catalysed by acetylglutamate kinase: AWN76_002215.
3. N-Acetyl-L-glutamate 5-phosphate => N-Acetyl-L-glutamate 5-semialdehyde. Reaction R03443. No gene is listed for this step.
4. N-Acetyl-L-glutamate 5-semialdehyde => N-Acetylornithine. N-Acetylornithine + 2-Oxoglutarate <=> N-Acetyl-L-glutamate 5-semialdehyde + L-Glutamate (R02283, EC 2.6.1.11). Catalysed by acetylornithine/N-succinyldiaminopimelate aminotransferase: AWN76_002225.
5. N-Acetylornithine + Carbamoyl phosphate => N-Acetyl-L-citrulline. Carbamoyl phosphate + N-Acetylornithine <=> Orthophosphate + N-Acetyl-L-citrulline (R07245, EC 2.1.3.9). Catalysed by N-acetylornithine carbamoyltransferase: AWN76_002220.
6. N-Acetyl-L-citrulline => L-Citrulline. N-Acetyl-L-citrulline + H2O <=> Acetate + L-Citrulline (R09107, EC 3.5.1.16). Catalysed by acetylornithine deacetylase: AWN76_002205.
7. L-Citrulline + L-Aspartate => N-(L-Arginino)succinate. ATP + L-Citrulline + L-Aspartate <=> AMP + Diphosphate + N-(L-Arginino)succinate (R01954, EC 6.3.4.5). Catalysed by argininosuccinate synthase: AWN76_002235.
8. N-(L-Arginino)succinate => L-Arginine + Fumarate. N-(L-Arginino)succinate <=> Fumarate + L-Arginine (R01086, EC 4.3.2.1). Catalysed by argininosuccinate lyase: AWN76_002200.

## Reaction sequence 2 (genes listed for only part of it)
1. Ammonia => L-Glutamine. ATP + L-Glutamate + Ammonia <=> ADP + Orthophosphate + L-Glutamine (R00253, EC 6.3.1.2). Catalysed by glutamine synthetase: AWN76_012215, AWN76_012725.
2. L-Glutamine => Carbamoyl phosphate. 2 ATP + L-Glutamine + HCO3- + H2O <=> 2 ADP + Orthophosphate + L-Glutamate + Carbamoyl phosphate (R00575, EC 6.3.5.5). Catalysed by carbamoyl-phosphate synthase large subunit: AWN76_008915; carbamoyl-phosphate synthase small subunit: AWN76_008910.
3. Carbamoyl phosphate => L-Citrulline. Reaction R01398. No gene is listed for this step.
4. L-Citrulline => N-(L-Arginino)succinate. Reaction R01954 (AWN76_002235), as in step 7 of reaction sequence 1.
5. N-(L-Arginino)succinate => L-Arginine. Reaction R01086 (AWN76_002200), as in step 8 of reaction sequence 1.
6. L-Arginine => CO2 + Ammonia. L-Arginine + 2 H2O <=> L-Ornithine + CO2 + 2 Ammonia (R13308, EC 3.5.3.27). Catalysed by arginine dihydrolase: AWN76_003225.

## Further reactions
N-Acetylornithine => L-Ornithine. N-Acetylornithine + H2O <=> Acetate + L-Ornithine (R00669, EC 3.5.1.16). Catalysed by acetylornithine deacetylase: AWN76_002205.
LysW-L-glutamyl 5-phosphate => LysW-L-glutamate 5-semialdehyde. LysW-L-glutamyl 5-phosphate + NADPH + H+ <=> LysW-L-glutamate 5-semialdehyde + NADP+ + Orthophosphate (R10931, EC 1.2.1.106). Catalysed by [amino group carrier protein]-6-phospho-L-2-aminoadipate/5-phospho-L-glutamate reductase: AWN76_002230.
L-Glutamate <=> Ammonia. L-Glutamate + NAD+ + H2O <=> 2-Oxoglutarate + Ammonia + NADH + H+ (R00243, EC 1.4.1.3). Catalysed by glutamate dehydrogenase (NAD(P)+): AWN76_016690.
L-Glutamate <=> Ammonia. L-Glutamate + NADP+ + H2O <=> 2-Oxoglutarate + Ammonia + NADPH + H+ (R00248, EC 1.4.1.3). Catalysed by glutamate dehydrogenase (NAD(P)+): AWN76_016690.
L-Glutamine => Ammonia. L-Glutamine + H2O <=> L-Glutamate + Ammonia (R00256, EC 3.5.1.2). Catalysed by phosphoribosylformylglycinamidine synthase subunit PurQ / glutaminase: AWN76_008560.
2-Oxoglutarate => L-Glutamate. L-Aspartate + 2-Oxoglutarate <=> Oxaloacetate + L-Glutamate (R00355, EC 2.6.1.1). Catalysed by aspartate aminotransferase: AWN76_010235.

Name of this pathway: Arginine biosynthesis - Rhodothermaceae bacterium RA
KEGG pathway rbar00220
Class: Metabolism > Amino acid metabolism
